A KEGG organism pathway
Organism: Methanolobus sediminis (Prokaryotes > Archaea > Methanobacteriota > Methanolobus)
Genes are placed on KEGG's reference pathway by orthology. The organism may not use every step.

## Genes
- rpoB (RE474_03050): DNA-directed RNA polymerase subunit [K03044; EC 2.7.7.6]
- RE474_03045: DNA-directed RNA polymerase subunit B'' [K03045; EC 2.7.7.6]
- RE474_03055: DNA-directed RNA polymerase subunit A' [K03041; EC 2.7.7.6]
- rpoA2 (RE474_03060): DNA-directed RNA polymerase subunit A'' [K03042; EC 2.7.7.6]
- RE474_03480: DNA-directed RNA polymerase subunit
- [EC:2.7.7.6]
- RE474_08480: DNA-directed RNA polymerase subunit L [K03056; EC 2.7.7.6]
- RE474_01975: DNA-directed RNA polymerase [K03049; EC 2.7.7.6]
- RE474_11075: RNA polymerase Rpb4 family protein [K03051; EC 2.7.7.6]
- RE474_03040: DNA-directed RNA polymerase subunit H [K03053; EC 2.7.7.6]
- RE474_02465: DNA-directed RNA polymerase subunit K [K03055; EC 2.7.7.6]
- RE474_02455: DNA-directed RNA polymerase subunit N [K03058; EC 2.7.7.6]
- RE474_10835: DNA-directed RNA polymerase subunit P [K03059; EC 2.7.7.6]

This pathway is RNA polymerase - Methanolobus sediminis.
KEGG pathway mseb03020
Class: Genetic Information Processing > Transcription
